Lipoprotein biosynthesis (N-acyl transfer) in Castellaniella defragrans 65Phen

Class: Protein modification. Proteins placed by automatic annotation (unreviewed entries).

Member: apolipoprotein N-acyltransferase (EC 2.3.1.269). Genes: lnt (BN940_15566, W8X5E4)
  N-terminal S-1,2-diacyl-sn-glyceryl-L-cysteinyl-[lipoprotein] + a glycerophospholipid = N-acyl-S-1,2-diacyl-sn-glyceryl-L-cysteinyl-[lipoprotein] + a 2-acyl-sn-glycero-3-phospholipid + H(+) [RHEA:48228]
